One subsystem of EMBL GEMs Trichococcus collinsii, a genome-scale metabolic model of Trichococcus collinsii: 9 reactions and 14 genes.
The model file names no subsystems; reactions are grouped by the subsystem or pathway that their identifiers have in BiGG, VMH, KEGG or MetaCyc, so a group may be only a fragment of its pathway.

- Acetate + ATP <=> Acetyl phosphate + ADP in the cytosol. Acetate kinase (EC 2.7.2.15), encoded by WP_086985388.1.
- Acetyl-CoA + Phosphate <=> Acetyl phosphate + CoA in the cytosol. Phosphotransacetylase (EC 2.3.1.8), encoded by WP_086987487.1.
- Reduced glutathione + D-Lactaldehyde + NAD+ <=> H+ + (R)-S-Lactoylglutathione + NADH in the cytosol. D-Lactaldehyde NAD+ oxidoreductase (glutathione-formylating), encoded by WP_086986102.1.
- D-Lactate + NAD+ <=> H+ + NADH + Pyruvate in the cytosol. D-lactate dehydrogenase (EC 1.1.1.28), encoded by WP_086986379.1.
- CoA + Pyruvate => Acetyl-CoA + Formate in the cytosol. Pyruvate formate lyase (EC 2.3.1.54), encoded by WP_086985013.1 or (WP_086985012.1 and WP_086985013.1).
- Acetaldehyde + CoA + NAD+ <=> Acetyl-CoA + H+ + NADH in the cytosol. Acetaldehyde dehydrogenase (acetylating) (EC 1.2.1.10), encoded by WP_086985272.1 or WP_086985816.1.
- H+ + Oxaloacetate => CO2 + Pyruvate in the cytosol. Oxaloacetate decarboxylase (EC 4.1.1.3), encoded by WP_086985514.1 or WP_086986714.1.
- Acetaldehyde + H+ + NADH => Ethanol + NAD+ in the cytosol. Alcohol dehydrogenase  reverse rxn  acetaldehyde   ethanol (EC 1.1.1.71), encoded by WP_086986143.1 or WP_086986335.1.
- Ethanol + NAD+ <=> Acetaldehyde + H+ + NADH in the cytosol. Alcohol dehydrogenase (ethanol) (EC 1.1.1.71), encoded by WP_086985816.1 or WP_086986102.1 or WP_086986143.1 or WP_086986318.1 or WP_086986335.1 or WP_086987086.1.

Genes: WP_086985272.1, WP_086985816.1, WP_086985388.1, WP_086986143.1, WP_086986335.1, WP_086986102.1, WP_086986318.1, WP_086987086.1, WP_086986379.1, WP_086985514.1, WP_086986714.1, WP_086985013.1, WP_086985012.1, WP_086987487.1

Subsystem: Pyruvate metabolism